Gut microbiome atlas model msp_0114: Vitamin B6 metabolism
Organism: Bacteroides coprophilus (metagenomic species pangenome msp_0114)
10 reactions.
The model file names no subsystems; reactions are grouped by the subsystem or pathway that their identifiers have in BiGG, VMH, KEGG or MetaCyc, so a group may be only a fragment of its pathway.

reaction | equation | compartment | EC | gene rule | PMID
rxn00124: ATP:pyridoxal 5'-phosphotransferase | ATP + Pyridoxal -> ADP + Pyridoxal phosphate | cytosol | 2.7.1.35 | - | -
rxn01249: Pyridoxine:NADP+ 4-oxidoreductase | NADPH + H+ + Pyridoxal -> NADP + Pyridoxol | cytosol | 1.1.1.65 | - | -
rxn01396: ATP:pyridoxal 5'-phosphotransferase | ATP + Pyridoxol -> ADP + Pyridoxine phosphate | cytosol | 2.7.1.35 | - | -
rxn01807: ATP:pyridoxal 5'-phosphotransferase | ATP + PM -> ADP + Pyridoxamine phosphate | cytosol | 2.7.1.35 | - | -
rxn02939: 4-phospho-D-erythronate:NAD+ 2-oxidoreductase | NAD + 4-Phosphoerythronate <-> NADH + H+ + 2-Oxo-3-hydroxy-4-phosphobutanoate | cytosol | 1.1.1.290 | - | -
rxn03445: O-Phospho-4-hydroxy-L-threonine:2-oxoglutarate aminotransferase | 2-Oxoglutarate + 4-(Phosphonooxy)-threonine <-> L-Glutamate + 2-Oxo-3-hydroxy-4-phosphobutanoate | cytosol | 2.6.1.52 | - | -
rxn03446: O-Phospho-4-hydroxy-L-threonine phospho-lyase (adding water) | H2O + 4-(Phosphonooxy)-threonine -> Phosphate + H+ + 4-Hydroxy-L-threonine | cytosol | 4.2.3.1 | - | -
rxn03951: NAD-dependent threonine 4-phosphate dehydrogenase | NAD + 4-(Phosphonooxy)-threonine <-> NADH + H+ + 2-Amino-3-oxo-4-phosphonooxybutyrate | cytosol | 1.1.1.262 | - | -
rxn05116 | H+ + 2-Amino-3-oxo-4-phosphonooxybutyrate -> CO2 + 3-Amino-2-oxopropyl phosphate | cytosol | - | - | -
rxn04070: pyridoxine 5'-phosphate synthase | 1-deoxy-D-xylulose5-phosphate + 3-Amino-2-oxopropyl phosphate -> 2 H2O + Phosphate + 2 H+ + Pyridoxine phosphate | cytosol | 2.6.99.2 | - | -